S-adenosyl-L-methionine biosynthesis in Candidatus Methylopumilus planktonicus

Class: Amino-acid biosynthesis. Proteins placed by automatic annotation (unreviewed entries).

Sub-pathway: S-adenosyl-L-methionine from L-methionine
Step 1 of 1: methionine adenosyltransferase (EC 2.5.1.6). Genes: metK (BN1208_0109, A0A0D6EU40)
  L-methionine + ATP + H2O = S-adenosyl-L-methionine + phosphate + diphosphate [RHEA:21080]
